N(7)-methylguanine-tRNA biosynthesis in Aminicella lysinilytica

Class: tRNA modification. Proteins placed by automatic annotation (unreviewed entries).

Member: tRNA (guanine(46)-N(7))-methyltransferase (EC 2.1.1.33). Genes: trmB (EV211_1103, A0A4R6Q7C1)
  guanosine(46) in tRNA + S-adenosyl-L-methionine = N(7)-methylguanosine(46) in tRNA + S-adenosyl-L-homocysteine [RHEA:42708]
